Tryptophan metabolism in Campylobacter coli BFR CA 9557
Subsystem of AGORA2 Campylobacter coli BFR CA 9557, a genome-scale metabolic model of Campylobacter coli BFR CA 9557, version 2.01. It holds 8 reactions and 6 genes.

- chorismate + L-glutamine → anthranilate + L-glutamate + proton + Pyruvate in the cytosol. anthranilate synthase (EC 4.1.3.27), encoded by Campylobacter_coli_BFR_CA_9557__.RAST.CDS.675 and Campylobacter_coli_BFR_CA_9557__.RAST.CDS.676.
- anthranilate + 5-Phospho-alpha-D-ribose 1-diphosphate → Diphosphate + N-(5-Phospho-D-ribosyl)anthranilate in the cytosol. anthranilate phosphoribosyltransferase (EC 2.4.2.18), encoded by Campylobacter_coli_BFR_CA_9557__.RAST.CDS.676.
- N-(5-Phospho-D-ribosyl)anthranilate ⇌ 1-(2-Carboxyphenylamino)-1-deoxy-D-ribulose 5-phosphate in the cytosol. phosphoribosylanthranilate isomerase (EC 5.3.1.24), encoded by Campylobacter_coli_BFR_CA_9557__.RAST.CDS.677.
- 1-(2-Carboxyphenylamino)-1-deoxy-D-ribulose 5-phosphate + proton → C-(3-Indolyl)-glycerol 3-phosphate + Carbon dioxide + Water in the cytosol. indole-3-glycerol-phosphate synthase (EC 4.1.1.48), encoded by Campylobacter_coli_BFR_CA_9557__.RAST.CDS.822.
- C-(3-Indolyl)-glycerol 3-phosphate + L-serine → Glyceraldehyde 3-phosphate + Water + L-tryptophan in the cytosol. tryptophan synthase (indoleglycerol phosphate) (EC 4.2.1.20), encoded by Campylobacter_coli_BFR_CA_9557__.RAST.CDS.678 and Campylobacter_coli_BFR_CA_9557__.RAST.CDS.679.
- C-(3-Indolyl)-glycerol 3-phosphate ⇌ Glyceraldehyde 3-phosphate + Indole in the cytosol. (1S,2R)-1-C-(indol-3-yl)glycerol 3-phosphate (EC 4.2.1.20), encoded by Campylobacter_coli_BFR_CA_9557__.RAST.CDS.678 and Campylobacter_coli_BFR_CA_9557__.RAST.CDS.679.
- Indole + L-serine → Water + L-tryptophan in the cytosol. tryptophan synthase (indole) (EC 4.2.1.122, 4.2.1.20), encoded by Campylobacter_coli_BFR_CA_9557__.RAST.CDS.678 and Campylobacter_coli_BFR_CA_9557__.RAST.CDS.679.
- chorismate + Ammonium → anthranilate + Water + proton + Pyruvate in the cytosol. anthranilate synthase 2 (EC 4.1.3.27), encoded by Campylobacter_coli_BFR_CA_9557__.RAST.CDS.675 and Campylobacter_coli_BFR_CA_9557__.RAST.CDS.676.